EMBL GEMs Acidovorax valerianellae DSM 16619: Aromatic Compounds Degradation, B Ketoadipate pathway
Organism: Acidovorax valerianellae DSM 16619
5 reactions and 5 genes.
The model file names no subsystems; reactions are grouped by the subsystem or pathway that their identifiers have in BiGG, VMH, KEGG or MetaCyc, so a group may be only a fragment of its pathway.

- O2 + Catechol => 2 H+ + Cis,cis-Muconate in the cytosol. Catechol 1,2-dioxygenase; (EC 1.13.11.1), no gene assigned.
- H+ + Cis,cis-Muconate <=> Mucolactone in the cytosol. Muconate cycloisomerase (EC 5.5.1.1), encoded by WP_092743882.1.
- Mucolactone <=> 5-Oxo-4,5-dihydrofuran-2-acetate in the cytosol. Mucolactone isomerase (EC 5.3.3.4), encoded by WP_092741581.1.
- H2O + 5-Oxo-4,5-dihydrofuran-2-acetate => H+ + 3-Oxoadipate in the cytosol. 3-oxoadipate enol-lactone hydrolase (EC 3.1.1.24), encoded by WP_092741590.1.
- Succinyl-CoA + 3-Oxoadipate => 3-Oxoadipyl-CoA + Succinate in the cytosol. 3-oxoadipate CoA-transferase (EC 2.8.3.6), encoded by WP_092741594.1 and WP_092742013.1.